Galactose metabolism in Xylanimonas oleitrophica

Class: Carbohydrate metabolism. Proteins placed by automatic annotation (unreviewed entries).

Member: UDP-glucose 4-epimerase (EC 5.1.3.2). Genes: galE (DNL40_08655, A0A2W5WRM8)
  UDP-alpha-D-glucose = UDP-alpha-D-galactose [RHEA:22168]
